Solute transport > channels > MIP family
Oryza sativa ssp. indica, MapMan bin assignment (PLAZA 5.0)

Identifier: 24.3.1
Parent bin: Solute transport > channels
Child terms with annotated genes: Solute transport > channels > MIP family > Nodulin-26-like intrinsic protein (NIP) (12); Solute transport > channels > MIP family > plasma membrane intrinsic protein (PIP) (13); Solute transport > channels > MIP family > tonoplast intrinsic protein (TIP) (9); Solute transport > channels > MIP family > small basic intrinsic protein (SIP) (2)

Solute transport > channels > MIP family > Nodulin-26-like intrinsic protein (NIP) (12):
OsR498G0100040400.01, OsR498G0100366800.01, OsR498G0203286800.01, OsR498G0204764100.01, OsR498G0509982800.01, OsR498G0611927800.01, OsR498G0612734500.01, OsR498G0815200900.01, OsR498G0815201500.01, OsR498G0815202500.01, OsR498G1019031400.01, OsR498G1221096900.01

Solute transport > channels > MIP family > plasma membrane intrinsic protein (PIP) (13):
- OsR498G0204364100.01
- OsR498G0204480100.01
- OsR498G0205029100.01
- OsR498G0307404900.01
- OsR498G0407801400.01
- OsR498G0408917700.01
- OsR498G0409066100.01
- OsR498G0714192100.01
- OsR498G0714192300.01
- OsR498G0714192500.01
- OsR498G0714195500.01
- OsR498G0917884300.01
- OsR498G1018923100.01

Solute transport > channels > MIP family > tonoplast intrinsic protein (TIP) (9):
- OsR498G0100482300.01
- OsR498G0102787800.01
- OsR498G0204454200.01
- OsR498G0305225000.01
- OsR498G0408939500.01
- OsR498G0409035000.01
- OsR498G0409035200.01
- OsR498G0612546600.01
- OsR498G1018963100.01

Solute transport > channels > MIP family > small basic intrinsic protein (SIP) (2):
OsR498G0100277600.01, OsR498G0305835000.01
